N(7)-methylguanine-tRNA biosynthesis in Lentilactobacillus kosonis

Class: tRNA modification. Proteins placed by automatic annotation (unreviewed entries).

Member: tRNA (guanine(46)-N(7))-methyltransferase (EC 2.1.1.33). Genes: trmB (NBRC111893_965, A0A401FKA9)
  guanosine(46) in tRNA + S-adenosyl-L-methionine = N(7)-methylguanosine(46) in tRNA + S-adenosyl-L-homocysteine [RHEA:42708]
